One subsystem of EMBL GEMs Vibrio diazotrophicus NBRC 103148, a genome-scale metabolic model of Vibrio diazotrophicus NBRC 103148: 13 reactions and 27 genes.
The model file names no subsystems; reactions are grouped by the subsystem or pathway that their identifiers have in BiGG, VMH, KEGG or MetaCyc, so a group may be only a fragment of its pathway.

- Cys-Gly + H2O => L-Cysteine + Glycine in the cytosol. Alanyl aminopeptidase (cys-gly) (EC 3.4.13.18), encoded by AAGA51_RS12015 [WP_042480194_1] or pepN [WP_042482454_1] or pepA [WP_042485404_1] or AAGA51_RS03225 [WP_042489658_1] or pepB [WP_042489667_1].
- L-Cysteine + H2O => Hydrogen sulfide + Ammonium + Pyruvate in the cytosol. Cysteine Desulfhydrase (EC 4.4.1.8), encoded by AAGA51_RS16865 [WP_042480935_1] or AAGA51_RS08935 [WP_042482105_1] or tnaA [WP_042489055_1].
- O-Acetyl-L-serine + Hydrogen sulfide => Acetate + L-Cysteine + H+ in the cytosol. Cysteine synthase (EC 2.5.1.65), encoded by cysM [WP_042480584_1] or cysK [WP_042486437_1] or AAGA51_RS10155 [WP_042490134_1].
- L-Cysteine => L-Alanine + Sulfur in the cytosol. Cysteine desulfurase, encoded by AAGA51_RS03225 [WP_042489658_1].
- ATP + GTP + H2O + Sulfate => Adenosine 5'-phosphosulfate + GDP + Phosphate + Diphosphate in the cytosol. Sulfate adenyltransferase (EC 2.7.7.4), encoded by WP_042490488.1 or (cysD [WP_042485256_1] and cysN [WP_042485257_1]).
- Adenosine 5'-phosphosulfate + ATP => ADP + H+ + 3'-Phosphoadenylyl sulfate in the cytosol. Adenylyl-sulfate kinase (EC 2.7.1.25), encoded by cysC [WP_042485261_1].
- 3'-Phosphoadenylyl sulfate + Reduced thioredoxin => 2 H+ + Adenosine 3',5'-bisphosphate + Sulfite + Oxidized thioredoxin in the cytosol. Phosphoadenylyl-sulfate reductase (thioredoxin) (EC 1.8.4.8), encoded by trxC [WP_042487267_1] or trxA [WP_042489933_1] or AAGA51_RS13640 [WP_042490306_1] or (trxC [WP_042487267_1] and AAGA51_RS13640 [WP_042490306_1]) or (trxA [WP_042489933_1] and AAGA51_RS13640 [WP_042490306_1]).
- H2O + Adenosine 3',5'-bisphosphate => AMP + Phosphate in the cytosol. 3',5'-bisphosphate nucleotidase (EC 3.1.3.7), encoded by cysQ [WP_042484848_1].
- 5 H+ + 3 NADPH + Sulfite => 3 H2O + Hydrogen sulfide + 3 NADP+ in the cytosol. Sulfite reductase  NADPH2 (EC 1.8.1.2), encoded by mioC [WP_042489530_1] or (WP_042490301.1 and cysI [WP_042490303_1]).
- Glutaredoxin (reduced) + 3'-Phosphoadenylyl sulfate => Glutaredoxin (oxidized) + 2 H+ + Adenosine 3',5'-bisphosphate + Sulfite in the cytosol. Phosphoadenylyl-sulfate reductase (glutaredoxin) (EC 1.8.4.8), encoded by AAGA51_RS10780 [WP_042483781_1] or AAGA51_RS20245 [WP_042485514_1] or AAGA51_RS05640 [WP_042488255_1] or AAGA51_RS13640 [WP_042490306_1] or (AAGA51_RS10780 [WP_042483781_1] and AAGA51_RS13640 [WP_042490306_1]) or (AAGA51_RS20245 [WP_042485514_1] and AAGA51_RS13640 [WP_042490306_1]) or (AAGA51_RS05640 [WP_042488255_1] and AAGA51_RS13640 [WP_042490306_1]).
- Acetyl-CoA + L-Serine <=> O-Acetyl-L-serine + CoA in the cytosol. Serine O-acetyltransferase (EC 2.3.1.30), encoded by cysE [WP_042485048_1].
- O-Acetyl-L-serine + Thiosulfate => Acetate + S-Sulfo-L-cysteine in the cytosol. O-acetyl-L-serine sulfhydrylase (EC 2.5.1.47), encoded by cysM [WP_042480584_1] or fliI [WP_042484008_1].
- 2 Reduced glutathione + S-Sulfo-L-cysteine => L-Cysteine + Oxidized glutathione + H+ + Sulfite in the cytosol. S-sulfo-L-cysteine sulfite lyase, no gene assigned.

Genes: cysC, AAGA51_RS12015, pepN, pepA, AAGA51_RS03225, pepB, cysQ, AAGA51_RS16865, AAGA51_RS08935, tnaA, cysM, cysK, AAGA51_RS10155, trxC, trxA, AAGA51_RS13640, AAGA51_RS10780, AAGA51_RS20245, AAGA51_RS05640, WP_042490488.1, cysD, cysN, cysE, fliI, mioC, WP_042490301.1, cysI

Subsystem: Cysteine Metabolism